Pyruvate metabolism in Xanthomonas phaseoli pv. manihotis str. CIO151
Subsystem of Xam_Biomass&Xanthan(completed_feb21)_model (davidoctaviobotero/Xpm_metabolic_model), a genome-scale metabolic model of Xanthomonas phaseoli pv. manihotis str. CIO151. It holds 4 reactions and 9 genes.
The model file names no subsystems; reactions are grouped by the subsystem or pathway that their identifiers have in BiGG, VMH, KEGG or MetaCyc, so a group may be only a fragment of its pathway.

1. Acetyl-CoA synthetase, EC 6.2.1.1
   Acetate + ATP C10H12N5O13P3 + Coenzyme A -> Acetyl-CoA + AMP C10H12N5O7P + Diphosphate  (cytosol)
   Genes: 1185660.4.peg.4012

2. Alcohol dehydrogenase  reverse rxn  acetaldehyde   ethanol, EC 1.1.1.1, 1.1.1.71
   Acetaldehyde + H+ + Nicotinamide adenine dinucleotide - reduced <-> Ethanol + Nicotinamide adenine dinucleotide  (cytosol)
   Genes: (1185660.4.peg.2389 or 1185660.4.peg.3115 or 1185660.4.peg.3035 or 1185660.4.peg.180 or 1185660.4.peg.29) or (1185660.4.peg.3115 or 1185660.4.peg.3035 or 1185660.4.peg.2389 or 1185660.4.peg.29 or 1185660.4.peg.180)

3. Glycine cleavage complex  lipoamide   mitochondrial, EC 1.8.1, 1.8.1.4
   H+ + Lipoamide C8H15NOS2 + Nicotinamide adenine dinucleotide - reduced <-> Dihydrolipoamide C8H17NOS2 + Nicotinamide adenine dinucleotide  (cytosol)
   Genes: 1185660.4.peg.1386 or 1185660.4.peg.3732

4. L-Lactate dehydrogenase, cytosolic/mitochondrial
   2 Ferricytochrome c + L-Lactate <-> 2 Ferrocytochrome C + 2 H+ + Pyruvate  (cytosol)
   Genes: 1185660.4.peg.109

Genes: 1185660.4.peg.4012, 1185660.4.peg.2389, 1185660.4.peg.3115, 1185660.4.peg.3035, 1185660.4.peg.180, 1185660.4.peg.29, 1185660.4.peg.1386, 1185660.4.peg.3732, 1185660.4.peg.109